Phosphatidylglycerol biosynthesis in Jaculus jaculus

Class: Phospholipid metabolism. Proteins placed by automatic annotation (unreviewed entries).

Sub-pathway: phosphatidylglycerol from CDP-diacylglycerol
Step 1 of 2: CDP-diacylglycerol--glycerol-3-phosphate 1-phosphatidyltransferase (EC 2.7.8.5). Genes: Pgs1 (A0A8C5NZF2)
  a CDP-1,2-diacyl-sn-glycerol + sn-glycerol 3-phosphate = a 1,2-diacyl-sn-glycero-3-phospho-(1'-sn-glycero-3'-phosphate) + CMP + H(+) [RHEA:12593]
